A KEGG organism pathway
Organism: Battus philenor (pipe-vine swallowtail) (Eukaryotes > Animals > Insects > Lepidoptera)
The steps and any description are KEGG's general ones. This genome's genes are matched to them by orthology.

Reactions
* Nicotinate D-ribonucleotide <=> Deamino-NAD+. ATP + Nicotinate D-ribonucleotide <=> Diphosphate + Deamino-NAD+ (R03005, EC 2.7.7.1, 2.7.7.18). Catalysed by nicotinamide mononucleotide adenylyltransferase: Nmnat (137926020).
* Deamino-NAD+ => NAD+. ATP + Deamino-NAD+ + L-Glutamine + H2O <=> AMP + Diphosphate + NAD+ + L-Glutamate (R00257, EC 6.3.5.1). Catalysed by NAD+ synthase (glutamine-hydrolysing): Nadsyn (137928688).
* Nicotinate D-ribonucleotide <=> Nicotinate. Nicotinate D-ribonucleotide + Diphosphate + ADP + Orthophosphate <=> Nicotinate + 5-Phospho-alpha-D-ribose 1-diphosphate + ATP + H2O + H+ (R01724, EC 6.3.4.21). Catalysed by nicotinate phosphoribosyltransferase: Naprt (137926856).
* Nicotinate D-ribonucleotide => Nicotinate D-ribonucleoside. Nicotinate D-ribonucleotide + H2O <=> Nicotinate D-ribonucleoside + Orthophosphate (R03346, EC 3.1.3.5). Catalysed by 5'-nucleotidase: 137925651, Nt5b (137933670).
* Nicotinate D-ribonucleoside <=> Nicotinate. Nicotinate D-ribonucleoside + Orthophosphate <=> Nicotinate + alpha-D-Ribose 1-phosphate + H+ (R02295, EC 2.4.2.1). Catalysed by purine-nucleoside phosphorylase: 137919565.
* Nicotinate D-ribonucleoside => Nicotinate D-ribonucleotide. Nicotinate D-ribonucleotide + ADP <=> Nicotinate D-ribonucleoside + ATP (R03347, EC 2.7.1.173). Catalysed by nicotinamide/nicotinate riboside kinase: 137924647.
* NAD+ => Nicotinamide. NAD+ + H2O <=> Nicotinamide + ADP-ribose (R00102, EC 3.2.2.6). Catalysed by NAD(+) hydrolase SARM1: Sarm (137930131).
* Nicotinamide D-ribonucleotide <=> NAD+. ATP + Nicotinamide D-ribonucleotide <=> Diphosphate + NAD+ (R00137, EC 2.7.7.1, 2.7.7.18). Catalysed by nicotinamide mononucleotide adenylyltransferase: Nmnat.
* NAD+ => NADP+. ATP + NAD+ <=> ADP + NADP+ (R00104, EC 2.7.1.23). Catalysed by NAD+ kinase: 137918755, Nadk2 (137922840).
* NAD+ => Nicotinamide. NAD+ + Histone N6-acetyl-L-lysine + H2O <=> Nicotinamide + Histone-L-lysine + O-Acetyl-ADP-ribose + H+ (R10633, EC 2.3.1.286). Catalysed by NAD-dependent protein deacetylase sirtuin 2: Sirt2 (137919736); NAD-dependent protein deacetylase/lipoamidase sirtuin 4: Sirt4 (137923953); NAD-dependent protein deacetylase sirtuin 5: 137931727; NAD-dependent protein deacetylase sirtuin 6: Sirt6 (137923256); NAD-dependent protein deacetylase sirtuin 7: Sirt7 (137932066).
* NAD+ => Nicotinamide. NAD+ + Protein N6-acetyl-L-lysine + H2O <=> Nicotinamide + Protein lysine + O-Acetyl-ADP-ribose + H+ (R10634, EC 2.3.1.286). Catalysed by NAD-dependent protein deacetylase sirtuin 2: Sirt2; NAD-dependent protein deacetylase/lipoamidase sirtuin 4: Sirt4; NAD-dependent protein deacetylase sirtuin 5: 137931727; NAD-dependent protein deacetylase sirtuin 6: Sirt6; NAD-dependent protein deacetylase sirtuin 7: Sirt7.
* NAD+ <=> NADP+. NADPH + NAD+ + H+ <=> NADP+ + NADH + H+ (R13176, EC 7.1.1.1). Catalysed by proton-translocating NAD(P)+ transhydrogenase: 137929520.
* Nicotinamide D-ribonucleotide => Nicotinamide-beta-riboside. Nicotinamide D-ribonucleotide + H2O <=> Nicotinamide-beta-riboside + Orthophosphate (R02323, EC 3.1.3.5). Catalysed by 5'-nucleotidase: 137925651, Nt5b.
* Nicotinamide-beta-riboside <=> Nicotinamide. Nicotinamide-beta-riboside + Orthophosphate <=> Nicotinamide + alpha-D-Ribose 1-phosphate (R02294, EC 2.4.2.1). Catalysed by purine-nucleoside phosphorylase: 137919565.
* Nicotinamide-beta-riboside => Nicotinamide D-ribonucleotide. ATP + Nicotinamide-beta-riboside <=> ADP + Nicotinamide D-ribonucleotide (R02324, EC 2.7.1.22). Catalysed by nicotinamide/nicotinate riboside kinase: 137924647.

The pathway described above: Nicotinate and nicotinamide metabolism - Battus philenor (pipe-vine swallowtail)
KEGG pathway bphi00760
Class: Metabolism > Metabolism of cofactors and vitamins
